Organism: Anaerostipes caccae L1-92. Proteins placed by automatic annotation (unreviewed entries).

Sub-pathway: isocitrate from oxaloacetate
Step 1 of 2: citrate synthase (unknown stereospecificity) (EC 2.3.3.16); citrate (Si)-synthase (EC 2.3.3.1). Genes: ANACAC_00131 (B0M9K8), ANACAC_01101 (B0MBT0)
  oxaloacetate + acetyl-CoA + H2O = citrate + CoA + H(+) [RHEA:16845]

Not placed at a step:
Other members. Genes: ANACAC_01202 (B0MCB1)

Pathway: tricarboxylic acid cycle (carbohydrate metabolism) in Anaerostipes caccae L1-92.
